Organism: Oryza australiensis

Inferred computationally, by protein orthology, from the curated rice pathway; names of forms and residue numbers follow that pathway's proteins.

Steps in order:

(1) Agmatine deiminase
Equation: AGM + H2O -> NH3 + N-Carbamoylputrescine
Takes place in: cytosol
Enzyme or catalyst: Homologues of agmatine deiminase (LOC_OS04G39210.1), agmatine deiminase activity (EC 3.5.3.12)
Where:
  AGM = agmatinium(2+)
  Homologues of agmatine deiminase (LOC_OS04G39210.1) = any of AuLcomp15970_c0_seq1, AuLcomp15963_c0_seq1
Leads to: step 2

(2) N-carbamoylputrescine amidase
Equation: N-Carbamoylputrescine + H2O -> Putrescine + CO2 + NH3
Takes place in: cytosol
Enzyme or catalyst: Homologues of N-carbamoylputrescine amidase (LOC_OS02G33080.1), N-carbamoylputrescine amidase activity (EC 3.5.1.53)
Where:
  Putrescine = 1,4-butanediammonium
  Homologues of N-carbamoylputrescine amidase (LOC_OS02G33080.1) = any of AuLcomp5801_c0_seq1, AuLcomp5804_c0_seq1
Leads on, in another pathway, to: Spermidine synthase

Participating genes (4): AuLcomp15963_c0_seq1, AuLcomp15970_c0_seq1, AuLcomp5801_c0_seq1, AuLcomp5804_c0_seq1

Name of the pathway: Putrescine biosynthesis II
Plant Reactome R-OAU-1119304; GO: obsolete putrescine biosynthetic process from arginine (GO:0033388)

Part of: Amine and polyamine biosynthesis